L-tryptophan biosynthesis in Agarivorans albus MKT 106

Class: Amino-acid biosynthesis. Proteins placed by automatic annotation (unreviewed entries).

Sub-pathway: L-tryptophan from chorismate
Step 1 of 5: anthranilate synthase (EC 4.1.3.27). Genes: AALB_1002 (R9PHW5)
  chorismate + L-glutamine = anthranilate + pyruvate + L-glutamate + H(+) [RHEA:21732]
Step 2 of 5: anthranilate phosphoribosyltransferase (EC 2.4.2.18). Genes: trpD (AALB_1004, R9PHQ2)
  N-(5-phospho-beta-D-ribosyl)anthranilate + diphosphate = 5-phospho-alpha-D-ribose 1-diphosphate + anthranilate [RHEA:11768]
Step 4 of 5: indole-3-glycerol-phosphate synthase (EC 4.1.1.48); phosphoribosylanthranilate isomerase (EC 5.3.1.24). Genes: trpC (AALB_1005, R9PHU2)
  1-(2-carboxyphenylamino)-1-deoxy-D-ribulose 5-phosphate + H(+) = (1S,2R)-1-C-(indol-3-yl)glycerol 3-phosphate + CO2 + H2O [RHEA:23476]
  N-(5-phospho-beta-D-ribosyl)anthranilate = 1-(2-carboxyphenylamino)-1-deoxy-D-ribulose 5-phosphate [RHEA:21540]
Step 5 of 5: tryptophan synthase (EC 4.2.1.20). Genes: trpB (AALB_0560, R9PGG9), trpA (AALB_1007, R9PHX0), trpB (AALB_1006, R9PS50)
  (1S,2R)-1-C-(indol-3-yl)glycerol 3-phosphate + L-serine = D-glyceraldehyde 3-phosphate + L-tryptophan + H2O [RHEA:10532]
